MapMan bin: Coenzyme metabolism > iron-sulfur cluster assembly machinery > cytosolic CIA system > assembly phase > electron donor complex
Species: Dioscorea dumetorum
Database: MapMan bin assignment (PLAZA 5.0)
Identifier: 7.11.3.1.1
Parent bin: Coenzyme metabolism > iron-sulfur cluster assembly machinery > cytosolic CIA system > assembly phase
Child terms with annotated genes: Coenzyme metabolism > iron-sulfur cluster assembly machinery > cytosolic CIA system > assembly phase > electron donor complex > component DRE2 (10); Coenzyme metabolism > iron-sulfur cluster assembly machinery > cytosolic CIA system > assembly phase > electron donor complex > component TAH18 (1)

Coenzyme metabolism > iron-sulfur cluster assembly machinery > cytosolic CIA system > assembly phase > electron donor complex > component DRE2 (10):
DDU009G0095 DDU256G0189 DDU287G0008 DDU335G0029 DDU469G0356 DDU501G0069 DDU518G0051 DDU737G0006 DDU775G0012 DDU777G0003

Coenzyme metabolism > iron-sulfur cluster assembly machinery > cytosolic CIA system > assembly phase > electron donor complex > component TAH18 (1):
DDU521G0346
